Protein neddylation in Larus smithsonianus

Class: Protein modification. Proteins placed by automatic annotation (unreviewed entries).

Other members. Genes: Nae1 (LARSMI_R02446, A0A852GFK0), Uba3 (LARSMI_R01758, A0A852GU45)
